# Lipopolysaccharide biosynthesis - Pseudomonas bubulae
KEGG pathway pbub00540
Organism: Pseudomonas bubulae (Prokaryotes > Bacteria > other Gammaproteobacteria > Pseudomonas)
The steps and any description are KEGG's general ones. This genome's genes are matched to them by orthology.
Only part of this genome's gene assignments is listed here.
Class: Metabolism > Glycan biosynthesis and metabolism

Lipopolysaccharide (LPS) is the major component of the outer membrane of Gram-negative bacteria consisting of three domains: a hydrophobic anchor called lipid A, a non-repeating core oligosaccharide (OS) and a repetitive glycan polymer called O-antigen or O-polysaccharide (O-PS). The enzymes for the biosynthesis of lipid A are well conserved among Gram-negative bacterial species. The core OS connecting lipid A with O-antigen is divided into inner and outer parts. Five core types, K-12 and R1-R4, are identified in Escherichia coli, with the common inner part composed of Kdo (ketodeoxyoctulosonic acid) and Hep (heptose) residues and the outer part made of various sugar residues. O-antigen is the most variable part used for serotyping of pathogenic Escherichia coli, where about 170 types are known. All three domains are involved in toxicity, pathogenicity, antimicrobial resistance and other activities.

## KDO2-lipid A biosynthesis, Raetz pathway, LpxL-LpxM type (module M00060, partly present)
(1) UDP-N-acetyl-alpha-D-glucosamine => UDP-3-O-(3-hydroxytetradecanoyl)-N-acetylglucosamine. (3R)-3-Hydroxytetradecanoyl-[acyl-carrier protein] + UDP-N-acetyl-alpha-D-glucosamine <=> Acyl-carrier protein + UDP-3-O-(3-hydroxytetradecanoyl)-N-acetylglucosamine (R04567, EC 2.3.1.129). Catalysed by UDP-N-acetylglucosamine acyltransferase: lpxA (V6B39_21880).
(2) UDP-3-O-(3-hydroxytetradecanoyl)-N-acetylglucosamine => UDP-3-O-(3-hydroxytetradecanoyl)-D-glucosamine. UDP-3-O-(3-hydroxytetradecanoyl)-N-acetylglucosamine + H2O <=> UDP-3-O-(3-hydroxytetradecanoyl)-D-glucosamine + Acetate (R04587, EC 3.5.1.108). Catalysed by UDP-3-O-[3-hydroxymyristoyl] N-acetylglucosamine deacetylase: lpxC (V6B39_08430).
(3) UDP-3-O-(3-hydroxytetradecanoyl)-D-glucosamine => UDP-2,3-bis(3-hydroxytetradecanoyl)glucosamine. Reaction R04550.
(4) UDP-2,3-bis(3-hydroxytetradecanoyl)glucosamine => Lipid X. UDP-2,3-bis(3-hydroxytetradecanoyl)glucosamine + H2O <=> UMP + Lipid X (R04549, EC 3.6.1.54). Catalysed by UDP-2,3-diacylglucosamine hydrolase: lpxH (V6B39_20340).
(5) UDP-2,3-bis(3-hydroxytetradecanoyl)glucosamine + Lipid X => Lipid A disaccharide. UDP-2,3-bis(3-hydroxytetradecanoyl)glucosamine + Lipid X <=> UDP + Lipid A disaccharide (R04606, EC 2.4.1.182). Catalysed by lipid-A-disaccharide synthase: lpxB (V6B39_21875).
(6) Lipid A disaccharide => 2,3,2'3'-Tetrakis(3-hydroxytetradecanoyl)-D-glucosaminyl-1,6-beta-D-glucosamine 1,4'-bisphosphate. ATP + Lipid A disaccharide <=> ADP + 2,3,2'3'-Tetrakis(3-hydroxytetradecanoyl)-D-glucosaminyl-1,6-beta-D-glucosamine 1,4'-bisphosphate (R04657, EC 2.7.1.130). Catalysed by tetraacyldisaccharide 4'-kinase: lpxK (V6B39_10525).
(7) 2,3,2'3'-Tetrakis(3-hydroxytetradecanoyl)-D-glucosaminyl-1,6-beta-D-glucosamine 1,4'-bisphosphate => 3-Deoxy-D-manno-octulosonyl-lipid IV(A). 2,3,2'3'-Tetrakis(3-hydroxytetradecanoyl)-D-glucosaminyl-1,6-beta-D-glucosamine 1,4'-bisphosphate + CMP-3-deoxy-D-manno-octulosonate <=> 3-Deoxy-D-manno-octulosonyl-lipid IV(A) + CMP (R04658, EC 2.4.99.12). Catalysed by 3-deoxy-D-manno-octulosonic-acid transferase: waaA (V6B39_01845).
(8) 3-Deoxy-D-manno-octulosonyl-lipid IV(A) => KDO2-lipid IVA. 3-Deoxy-D-manno-octulosonyl-lipid IV(A) + CMP-3-deoxy-D-manno-octulosonate <=> KDO2-lipid IVA + CMP (R05074, EC 2.4.99.13). Catalysed by 3-deoxy-D-manno-octulosonic-acid transferase: waaA.
(9) KDO2-lipid IVA => Lauroyl-KDO2-lipid IV(A). Reaction R05146.
(10) Lauroyl-KDO2-lipid IV(A) => KDO2-lipid A. Reaction R05075.

## Further reactions
- Undecaprenyl phosphate alpha-L-Ara4N + 2,3,2'3'-Tetrakis(3-hydroxytetradecanoyl)-D-glucosaminyl-1,6-beta-D-glucosamine 1,4'-bisphosphate => Lipid IIA. Undecaprenyl phosphate alpha-L-Ara4N + 2,3,2'3'-Tetrakis(3-hydroxytetradecanoyl)-D-glucosaminyl-1,6-beta-D-glucosamine 1,4'-bisphosphate <=> Lipid IIA + di-trans,poly-cis-Undecaprenyl phosphate (R09773, EC 2.4.2.43). Catalysed by 4-amino-4-deoxy-L-arabinose transferase: arnT (V6B39_15330).
- Lipid IVB => Deacyl-lipid IVB. Lipid IVB + H2O <=> Deacyl-lipid IVB + (R)-3-Hydroxymyristic acid (R12198, EC 3.1.1.-). Catalysed by lipid A 3-O-deacylase: V6B39_23100.
- Undecaprenyl phosphate alpha-L-Ara4N + Lipid IVB => Lipid IIB. Undecaprenyl phosphate alpha-L-Ara4N + Lipid IVB <=> Lipid IIB + di-trans,poly-cis-Undecaprenyl phosphate (R12207, EC 2.4.2.43). Catalysed by 4-amino-4-deoxy-L-arabinose transferase: arnT.
- 2,3,2'3'-Tetrakis(3-hydroxytetradecanoyl)-D-glucosaminyl-1,6-beta-D-glucosamine 1,4'-bisphosphate => Deacyl-lipid IVA. 2,3,2'3'-Tetrakis(3-hydroxytetradecanoyl)-D-glucosaminyl-1,6-beta-D-glucosamine 1,4'-bisphosphate + H2O <=> Deacyl-lipid IVA + (R)-3-Hydroxymyristic acid (R12199, EC 3.1.1.-). Catalysed by lipid A 3-O-deacylase: V6B39_23100.
- Undecaprenyl phosphate alpha-L-Ara4N + KDO2-lipid A => alpha-Kdo-(2->4)-alpha-Kdo-(2->6)-[4-P-L-Ara4N]-lipid A. KDO2-lipid A + Undecaprenyl phosphate alpha-L-Ara4N <=> alpha-Kdo-(2->4)-alpha-Kdo-(2->6)-[4-P-L-Ara4N]-lipid A + di-trans,poly-cis-Undecaprenyl phosphate (R09781, EC 2.4.2.43). Catalysed by 4-amino-4-deoxy-L-arabinose transferase: arnT.
- KDO2-lipid A => (S)-2-Hydroxymyristate-modified lipid A. KDO2-lipid A + 2-Oxoglutarate + Oxygen <=> (S)-2-Hydroxymyristate-modified lipid A + Succinate + CO2 (R12210, EC 1.14.11.-). Catalysed by beta-hydroxylase: V6B39_19715.
- 3-Deoxy-D-manno-octulosonyl-lipid IV(A) + CMP-3-deoxy-D-manno-octulosonate <=> Di[3-deoxy-D-manno-octulosonyl]-lipid IV(A) + CMP (R06285, EC 2.4.99.13). Catalysed by 3-deoxy-D-manno-octulosonic-acid transferase: waaA.

## Other genes on the map
- waaF (V6B39_01965): lipopolysaccharide heptosyltransferase II [K02843; EC 2.4.99.24]
- rfaP (V6B39_01950): lipopolysaccharide core heptose(I) kinase [K02848; EC 2.7.1.235]
